MapMan bin: Vesicle trafficking > endocytic trafficking > ESCRT-mediated sorting > ESCRT-I complex > auxiliary VPS23-interacting component SH3P2
Species: Beta vulgaris subsp. vulgaris
Database: MapMan bin assignment (MapMan store resource 534)
Identifier: 22.3.1.1.4
Parent bin: Vesicle trafficking > endocytic trafficking > ESCRT-mediated sorting > ESCRT-I complex

Genes assigned to this bin (1):
- bv9_216600_cxit
